Heme biosynthesis in Mergibacter septicus 27517-4-I1

Genome GCF_003265225.1 (Gammaproteobacteria); 10 of 14 orthologous groups present.

- GlnS, Glutamyl-tRNA synthetase (COG0008; EC 6.1.1.17): CEP47_RS00810 (WP_261919856.1, 481 aa), CEP47_RS03045 (WP_261919466.1, 561 aa)
- HemA, Glutamyl-tRNA reductase (COG0373; EC 1.2.1.70): CEP47_RS04825 (WP_261920695.1, 432 aa)
- HemL, Glutamate-1-semialdehyde aminotransferase (COG0001; EC 5.4.3.8): CEP47_RS07200 (WP_261920273.1, 433 aa)
- HemB, Delta-aminolevulinic acid dehydratase (porphobilinogen synthase) (COG0113; EC 4.2.1.24): CEP47_RS04675 (WP_261920723.1, 340 aa)
- HemC, Porphobilinogen deaminase (COG0181; EC 2.5.1.61): CEP47_RS08065 (WP_261920129.1, 308 aa)
- HemD, Uroporphyrinogen-III synthase (COG1587; EC 4.2.1.75): CEP47_RS08070 (WP_261920128.1, 252 aa)
- HemE, Uroporphyrinogen-III decarboxylase (COG0407; EC 4.1.1.37): CEP47_RS06675 (WP_261920358.1, 360 aa)
- HemN, Coproporphyrinogen III oxidase, SAM-dependent (COG0635; EC 1.3.98.3): CEP47_RS03905 (WP_261920859.1, 380 aa), CEP47_RS04750 (WP_261920708.1, 455 aa)
- FldA, Protoporphyrinogen IX dehydrogenase (menaquionone) (COG0716; EC 1.3.5.3): CEP47_RS02805 (WP_261919512.1, 174 aa), CEP47_RS07970 (WP_261920143.1, 149 aa)
- HemH, Protoheme ferro-lyase (ferrochelatase) (COG0276; EC 4.99.1.1): CEP47_RS05860 (WP_261920512.1, 318 aa)
Not found in this genome: HemF (COG0408), HemY (COG1232), HemJ (COG1981), CysG2 (COG1648)
